Fatty acid biosynthesis - Coccidioides posadasii
KEGG pathway cpw00061
Organism: Coccidioides posadasii (Eukaryotes > Fungi > Ascomycetes > Eurotiomycetes)
Projected from a reference pathway through KEGG orthologs, so not all of it need apply to this organism.
Class: Metabolism > Lipid metabolism

[Fatty acid biosynthesis, elongation (module M00083, complete in this genome)]
Step 1: Acetyl-[acyl-carrier protein] + Malonyl-[acyl-carrier protein] => Acetoacetyl-[acp]. Acetyl-[acyl-carrier protein] + Malonyl-[acyl-carrier protein] <=> Acetoacetyl-[acp] + CO2 + Acyl-carrier protein (R04355, EC 2.3.1.179, 2.3.1.86). Catalysed by fatty acid synthase subunit alpha, fungi type: CPC735_061450, CPC735_062220; 3-oxoacyl-[acyl-carrier-protein] synthase II: CPC735_055140.
Step 2: Acetoacetyl-[acp] <=> (3R)-3-Hydroxybutanoyl-[acyl-carrier protein]. (3R)-3-Hydroxybutanoyl-[acyl-carrier protein] + NADP+ <=> Acetoacetyl-[acp] + NADPH + H+ (R04533, EC 1.1.1.100, 2.3.1.86). Catalysed by 3-oxoacyl-[acyl-carrier protein] reductase: CPC735_006650, CPC735_009750; fatty acid synthase subunit alpha, fungi type: CPC735_061450, CPC735_062220.
Step 3: (3R)-3-Hydroxybutanoyl-[acyl-carrier protein] <=> But-2-enoyl-[acyl-carrier protein]. (3R)-3-Hydroxybutanoyl-[acyl-carrier protein] <=> But-2-enoyl-[acyl-carrier protein] + H2O (R04428, EC 2.3.1.86). Catalysed by fatty acid synthase subunit beta, fungi type: CPC735_061460, CPC735_062230.
Step 4: But-2-enoyl-[acyl-carrier protein] <=> Butyryl-[acp]. Butyryl-[acp] + NADP+ <=> But-2-enoyl-[acyl-carrier protein] + NADPH + H+ (R04430, EC 2.3.1.86, 1.3.1.-). Catalysed by fatty acid synthase subunit beta, fungi type: CPC735_061460, CPC735_062230; mitochondrial enoyl-[acyl-carrier protein] reductase / trans-2-enoyl-CoA reductase: CPC735_061360.
Step 5: Butyryl-[acp] + Malonyl-[acyl-carrier protein] => 3-Oxohexanoyl-[acp]. Butyryl-[acp] + Malonyl-[acyl-carrier protein] <=> 3-Oxohexanoyl-[acp] + CO2 + Acyl-carrier protein (R04952, EC 2.3.1.179, 2.3.1.86). Catalysed by fatty acid synthase subunit alpha, fungi type: CPC735_061450, CPC735_062220; 3-oxoacyl-[acyl-carrier-protein] synthase II: CPC735_055140.
Step 6: 3-Oxohexanoyl-[acp] <=> (3R)-3-Hydroxyhexanoyl-[acyl-carrier protein]. (3R)-3-Hydroxyhexanoyl-[acyl-carrier protein] + NADP+ <=> 3-Oxohexanoyl-[acp] + NADPH + H+ (R04953, EC 1.1.1.100, 2.3.1.86). Catalysed by 3-oxoacyl-[acyl-carrier protein] reductase: CPC735_006650, CPC735_009750; fatty acid synthase subunit alpha, fungi type: CPC735_061450, CPC735_062220.
Step 7: (3R)-3-Hydroxyhexanoyl-[acyl-carrier protein] <=> trans-Hex-2-enoyl-[acp]. (3R)-3-Hydroxyhexanoyl-[acyl-carrier protein] <=> trans-Hex-2-enoyl-[acp] + H2O (R04954, EC 2.3.1.86). Catalysed by fatty acid synthase subunit beta, fungi type: CPC735_061460, CPC735_062230.
Step 8: trans-Hex-2-enoyl-[acp] <=> Hexanoyl-[acp]. Hexanoyl-[acp] + NADP+ <=> trans-Hex-2-enoyl-[acp] + NADPH + H+ (R04956, EC 2.3.1.86, 1.3.1.-). Catalysed by fatty acid synthase subunit beta, fungi type: CPC735_061460, CPC735_062230; mitochondrial enoyl-[acyl-carrier protein] reductase / trans-2-enoyl-CoA reductase: CPC735_061360.
Step 9: Hexanoyl-[acp] + Malonyl-[acyl-carrier protein] => 3-Oxooctanoyl-[acp]. Hexanoyl-[acp] + Malonyl-[acyl-carrier protein] <=> 3-Oxooctanoyl-[acp] + CO2 + Acyl-carrier protein (R04957, EC 2.3.1.179, 2.3.1.86). Catalysed by fatty acid synthase subunit alpha, fungi type: CPC735_061450, CPC735_062220; 3-oxoacyl-[acyl-carrier-protein] synthase II: CPC735_055140.
Step 10: 3-Oxooctanoyl-[acp] <=> (3R)-3-Hydroxyoctanoyl-[acyl-carrier protein]. (3R)-3-Hydroxyoctanoyl-[acyl-carrier protein] + NADP+ <=> 3-Oxooctanoyl-[acp] + NADPH + H+ (R04536, EC 1.1.1.100, 2.3.1.86). Catalysed by 3-oxoacyl-[acyl-carrier protein] reductase: CPC735_006650, CPC735_009750; fatty acid synthase subunit alpha, fungi type: CPC735_061450, CPC735_062220.
Step 11: (3R)-3-Hydroxyoctanoyl-[acyl-carrier protein] <=> trans-Oct-2-enoyl-[acp]. (3R)-3-Hydroxyoctanoyl-[acyl-carrier protein] <=> trans-Oct-2-enoyl-[acp] + H2O (R04537, EC 2.3.1.86). Catalysed by fatty acid synthase subunit beta, fungi type: CPC735_061460, CPC735_062230.
Step 12: trans-Oct-2-enoyl-[acp] <=> Octanoyl-[acp]. Octanoyl-[acp] + NADP+ <=> trans-Oct-2-enoyl-[acp] + NADPH + H+ (R04959, EC 2.3.1.86, 1.3.1.-). Catalysed by fatty acid synthase subunit beta, fungi type: CPC735_061460, CPC735_062230; mitochondrial enoyl-[acyl-carrier protein] reductase / trans-2-enoyl-CoA reductase: CPC735_061360.
Step 13: Octanoyl-[acp] + Malonyl-[acyl-carrier protein] => 3-Oxodecanoyl-[acp]. Octanoyl-[acp] + Malonyl-[acyl-carrier protein] <=> 3-Oxodecanoyl-[acp] + CO2 + Acyl-carrier protein (R04960, EC 2.3.1.179, 2.3.1.86). Catalysed by fatty acid synthase subunit alpha, fungi type: CPC735_061450, CPC735_062220; 3-oxoacyl-[acyl-carrier-protein] synthase II: CPC735_055140.
Step 14: 3-Oxodecanoyl-[acp] <=> (3R)-3-Hydroxydecanoyl-[acyl-carrier protein]. (3R)-3-Hydroxydecanoyl-[acyl-carrier protein] + NADP+ <=> 3-Oxodecanoyl-[acp] + NADPH (R04534, EC 1.1.1.100, 2.3.1.86). Catalysed by 3-oxoacyl-[acyl-carrier protein] reductase: CPC735_006650, CPC735_009750; fatty acid synthase subunit alpha, fungi type: CPC735_061450, CPC735_062220.
Step 15: (3R)-3-Hydroxydecanoyl-[acyl-carrier protein] <=> trans-Dec-2-enoyl-[acp]. (3R)-3-Hydroxydecanoyl-[acyl-carrier protein] <=> trans-Dec-2-enoyl-[acp] + H2O (R04535, EC 2.3.1.86). Catalysed by fatty acid synthase subunit beta, fungi type: CPC735_061460, CPC735_062230.
Step 16: trans-Dec-2-enoyl-[acp] <=> Decanoyl-[acp]. Decanoyl-[acp] + NADP+ <=> trans-Dec-2-enoyl-[acp] + NADPH + H+ (R04962, EC 2.3.1.86, 1.3.1.-). Catalysed by fatty acid synthase subunit beta, fungi type: CPC735_061460, CPC735_062230; mitochondrial enoyl-[acyl-carrier protein] reductase / trans-2-enoyl-CoA reductase: CPC735_061360.
Step 17: Decanoyl-[acp] + Malonyl-[acyl-carrier protein] => 3-Oxododecanoyl-[acp]. Decanoyl-[acp] + Malonyl-[acyl-carrier protein] <=> 3-Oxododecanoyl-[acp] + CO2 + Acyl-carrier protein (R04963, EC 2.3.1.179, 2.3.1.86). Catalysed by fatty acid synthase subunit alpha, fungi type: CPC735_061450, CPC735_062220; 3-oxoacyl-[acyl-carrier-protein] synthase II: CPC735_055140.
Step 18: 3-Oxododecanoyl-[acp] <=> (3R)-3-Hydroxydodecanoyl-[acyl-carrier protein]. (3R)-3-Hydroxydodecanoyl-[acyl-carrier protein] + NADP+ <=> 3-Oxododecanoyl-[acp] + NADPH + H+ (R04964, EC 1.1.1.100, 2.3.1.86). Catalysed by 3-oxoacyl-[acyl-carrier protein] reductase: CPC735_006650, CPC735_009750; fatty acid synthase subunit alpha, fungi type: CPC735_061450, CPC735_062220.
Step 19: (3R)-3-Hydroxydodecanoyl-[acyl-carrier protein] <=> trans-Dodec-2-enoyl-[acp]. (3R)-3-Hydroxydodecanoyl-[acyl-carrier protein] <=> trans-Dodec-2-enoyl-[acp] + H2O (R04965, EC 2.3.1.86). Catalysed by fatty acid synthase subunit beta, fungi type: CPC735_061460, CPC735_062230.
Step 20: trans-Dodec-2-enoyl-[acp] <=> Dodecanoyl-[acyl-carrier protein]. Dodecanoyl-[acyl-carrier protein] + NADP+ <=> trans-Dodec-2-enoyl-[acp] + NADPH + H+ (R04725, EC 2.3.1.86, 1.3.1.-). Catalysed by fatty acid synthase subunit beta, fungi type: CPC735_061460, CPC735_062230; mitochondrial enoyl-[acyl-carrier protein] reductase / trans-2-enoyl-CoA reductase: CPC735_061360.
Step 21: Dodecanoyl-[acyl-carrier protein] + Malonyl-[acyl-carrier protein] => 3-Oxotetradecanoyl-[acp]. Dodecanoyl-[acyl-carrier protein] + Malonyl-[acyl-carrier protein] <=> 3-Oxotetradecanoyl-[acp] + CO2 + Acyl-carrier protein (R04726, EC 2.3.1.179, 2.3.1.86). Catalysed by fatty acid synthase subunit alpha, fungi type: CPC735_061450, CPC735_062220; 3-oxoacyl-[acyl-carrier-protein] synthase II: CPC735_055140.
Step 22: 3-Oxotetradecanoyl-[acp] <=> (3R)-3-Hydroxytetradecanoyl-[acyl-carrier protein]. (3R)-3-Hydroxytetradecanoyl-[acyl-carrier protein] + NADP+ <=> 3-Oxotetradecanoyl-[acp] + NADPH + H+ (R04566, EC 1.1.1.100, 2.3.1.86). Catalysed by 3-oxoacyl-[acyl-carrier protein] reductase: CPC735_006650, CPC735_009750; fatty acid synthase subunit alpha, fungi type: CPC735_061450, CPC735_062220.
Step 23: (3R)-3-Hydroxytetradecanoyl-[acyl-carrier protein] <=> trans-Tetradec-2-enoyl-[acp]. (3R)-3-Hydroxytetradecanoyl-[acyl-carrier protein] <=> trans-Tetradec-2-enoyl-[acp] + H2O (R04568, EC 2.3.1.86). Catalysed by fatty acid synthase subunit beta, fungi type: CPC735_061460, CPC735_062230.
Step 24: trans-Tetradec-2-enoyl-[acp] <=> Tetradecanoyl-[acp]. Tetradecanoyl-[acp] + NADP+ <=> trans-Tetradec-2-enoyl-[acp] + NADPH + H+ (R04967, EC 2.3.1.86, 1.3.1.-). Catalysed by fatty acid synthase subunit beta, fungi type: CPC735_061460, CPC735_062230; mitochondrial enoyl-[acyl-carrier protein] reductase / trans-2-enoyl-CoA reductase: CPC735_061360.
Step 25: Tetradecanoyl-[acp] + Malonyl-[acyl-carrier protein] => 3-Oxohexadecanoyl-[acp]. Tetradecanoyl-[acp] + Malonyl-[acyl-carrier protein] <=> 3-Oxohexadecanoyl-[acp] + CO2 + Acyl-carrier protein (R04968, EC 2.3.1.179, 2.3.1.86). Catalysed by fatty acid synthase subunit alpha, fungi type: CPC735_061450, CPC735_062220; 3-oxoacyl-[acyl-carrier-protein] synthase II: CPC735_055140.
Step 26: 3-Oxohexadecanoyl-[acp] <=> (3R)-3-Hydroxypalmitoyl-[acyl-carrier protein]. (3R)-3-Hydroxypalmitoyl-[acyl-carrier protein] + NADP+ <=> 3-Oxohexadecanoyl-[acp] + NADPH + H+ (R04543, EC 1.1.1.100, 2.3.1.86). Catalysed by 3-oxoacyl-[acyl-carrier protein] reductase: CPC735_006650, CPC735_009750; fatty acid synthase subunit alpha, fungi type: CPC735_061450, CPC735_062220.
Step 27: (3R)-3-Hydroxypalmitoyl-[acyl-carrier protein] <=> trans-Hexadec-2-enoyl-[acp]. (3R)-3-Hydroxypalmitoyl-[acyl-carrier protein] <=> trans-Hexadec-2-enoyl-[acp] + H2O (R04544, EC 2.3.1.86). Catalysed by fatty acid synthase subunit beta, fungi type: CPC735_061460, CPC735_062230.
Step 28: trans-Hexadec-2-enoyl-[acp] <=> Hexadecanoyl-[acp]. Hexadecanoyl-[acp] + NADP+ <=> trans-Hexadec-2-enoyl-[acp] + NADPH + H+ (R04970, EC 2.3.1.86, 1.3.1.-). Catalysed by fatty acid synthase subunit beta, fungi type: CPC735_061460, CPC735_062230; mitochondrial enoyl-[acyl-carrier protein] reductase / trans-2-enoyl-CoA reductase: CPC735_061360.

[Fatty acid biosynthesis, initiation (module M00082, complete in this genome)]
Step 1: Acetyl-CoA <=> Malonyl-CoA. ATP + Acetyl-CoA + HCO3- <=> ADP + Orthophosphate + Malonyl-CoA (R00742, EC 6.4.1.2). Catalysed by acetyl-CoA carboxylase / biotin carboxylase 1: CPC735_054820.
Step 2: Malonyl-CoA => Malonyl-[acyl-carrier protein]. Malonyl-CoA + Acyl-carrier protein <=> CoA + Malonyl-[acyl-carrier protein] (R01626, EC 2.3.1.86). Catalysed by fatty acid synthase subunit beta, fungi type: CPC735_061460, CPC735_062230.
Step 3: From the substrate of step 1: Acetyl-CoA => Acetyl-[acyl-carrier protein]. Acetyl-CoA + Acyl-carrier protein <=> CoA + Acetyl-[acyl-carrier protein] (R01624, EC 2.3.1.86). Catalysed by fatty acid synthase subunit beta, fungi type: CPC735_061460, CPC735_062230.
Step 4: Acetyl-[acyl-carrier protein] + Malonyl-[acyl-carrier protein] => Acetoacetyl-[acp]. Reaction R04355 (CPC735_061450, CPC735_062220, CPC735_055140), as in step 1 of module M00083.

[Further reactions]
  Hexadecanoic acid => Palmitoyl-CoA. ATP + Hexadecanoic acid + CoA <=> AMP + Palmitoyl-CoA + Diphosphate (R01280, EC 6.2.1.3). Catalysed by long-chain-fatty-acid---CoA ligase: CPC735_041850, CPC735_028290.
  Acyl-[acyl-carrier protein] + Malonyl-[acyl-carrier protein] => 3-Oxoacyl-[acyl-carrier protein]. Acyl-[acyl-carrier protein] + Malonyl-[acyl-carrier protein] <=> 3-Oxoacyl-[acyl-carrier protein] + CO2 + Acyl-carrier protein (R02768, EC 2.3.1.179). Catalysed by 3-oxoacyl-[acyl-carrier-protein] synthase II: CPC735_055140.
  3-Oxoacyl-[acyl-carrier protein] <=> (3R)-3-Hydroxyacyl-[acyl-carrier protein]. (3R)-3-Hydroxyacyl-[acyl-carrier protein] + NADP+ <=> 3-Oxoacyl-[acyl-carrier protein] + NADPH + H+ (R02767, EC 1.1.1.100). Catalysed by 3-oxoacyl-[acyl-carrier protein] reductase: CPC735_006650, CPC735_009750.
  trans-2,3-Dehydroacyl-[acyl-carrier protein] <=> Acyl-[acyl-carrier protein]. Acyl-[acyl-carrier protein] + NADP+ <=> trans-2,3-Dehydroacyl-[acyl-carrier protein] + NADPH + H+ (R01404, EC 1.3.1.-). Catalysed by fatty acid synthase subunit beta, fungi type: CPC735_061460, CPC735_062230; mitochondrial enoyl-[acyl-carrier protein] reductase / trans-2-enoyl-CoA reductase: CPC735_061360.
  Hexadecanoyl-[acp] + Malonyl-[acyl-carrier protein] => 3-Oxostearoyl-[acp]. Hexadecanoyl-[acp] + Malonyl-[acyl-carrier protein] <=> 3-Oxostearoyl-[acp] + Acyl-carrier protein + CO2 (R07762, EC 2.3.1.179). Catalysed by 3-oxoacyl-[acyl-carrier-protein] synthase II: CPC735_055140.
  3-Oxostearoyl-[acp] <=> (3R)-3-Hydroxyoctadecanoyl-[acyl-carrier protein]. 3-Oxostearoyl-[acp] + NADPH + H+ <=> (3R)-3-Hydroxyoctadecanoyl-[acyl-carrier protein] + NADP+ (R07763, EC 1.1.1.100). Catalysed by 3-oxoacyl-[acyl-carrier protein] reductase: CPC735_006650, CPC735_009750.
  Hexadecanoyl-[acp] => Palmitoyl-CoA. Hexadecanoyl-[acp] + CoA <=> Palmitoyl-CoA + Acyl-carrier protein (R10700, EC 2.3.1.86). Catalysed by fatty acid synthase subunit beta, fungi type: CPC735_061460, CPC735_062230.
  Long-chain fatty acid => Long-chain acyl-CoA. ATP + Long-chain fatty acid + CoA <=> AMP + Diphosphate + Long-chain acyl-CoA (R00390, EC 6.2.1.3). Catalysed by long-chain-fatty-acid---CoA ligase: CPC735_041850, CPC735_028290.
  Malonyl-CoA + Acetyl-CoA => Long-chain acyl-CoA. Acetyl-CoA + n Malonyl-CoA + 2n NADPH + 4n H+ <=> Long-chain acyl-CoA + n CoA + n CO2 + 2n NADP+ + n H2O (R05190, EC 2.3.1.86). Catalysed by fatty acid synthase subunit alpha, fungi type: CPC735_061450, CPC735_062220; fatty acid synthase subunit beta, fungi type: CPC735_061460, CPC735_062230.
  Malonate => Malonyl-CoA. ATP + Malonate + CoA <=> AMP + Diphosphate + Malonyl-CoA (R12300, EC 6.2.1.76, 6.2.1.-). Catalysed by malonyl-CoA/methylmalonyl-CoA synthetase: CPC735_025000, CPC735_021270.

[Other genes on the map]
  CPC735_003830: NADH-ubiquinoneoxido reductase, putative [K03955]

[Modules complete in this genome]
  beta-Oxidation, acyl-CoA synthesis (M00086)
  Fatty acid biosynthesis, initiation (M00082)
  Fatty acid biosynthesis, elongation (M00083)
